# Fatty acid biosynthesis - Nibribacter ruber
KEGG pathway nib00061
Organism: Nibribacter ruber (Prokaryotes > Bacteria > Bacteroidota > Nibribacter)
Projected from a reference pathway through KEGG orthologs, so not all of it need apply to this organism.
Class: Metabolism > Lipid metabolism

[Fatty acid biosynthesis, elongation (module M00083, complete in this genome)]
Step 1: Acetyl-[acyl-carrier protein] + Malonyl-[acyl-carrier protein] => Acetoacetyl-[acp]. Acetyl-[acyl-carrier protein] + Malonyl-[acyl-carrier protein] <=> Acetoacetyl-[acp] + CO2 + Acyl-carrier protein (R04355, EC 2.3.1.179). Catalysed by 3-oxoacyl-[acyl-carrier-protein] synthase II: fabF (GU926_16895), GU926_04255.
Step 2: Acetoacetyl-[acp] <=> (3R)-3-Hydroxybutanoyl-[acyl-carrier protein]. (3R)-3-Hydroxybutanoyl-[acyl-carrier protein] + NADP+ <=> Acetoacetyl-[acp] + NADPH + H+ (R04533, EC 1.1.1.100). Catalysed by 3-oxoacyl-[acyl-carrier protein] reductase: GU926_13610, fabG (GU926_17545).
Step 3: (3R)-3-Hydroxybutanoyl-[acyl-carrier protein] <=> But-2-enoyl-[acyl-carrier protein]. (3R)-3-Hydroxybutanoyl-[acyl-carrier protein] <=> But-2-enoyl-[acyl-carrier protein] + H2O (R04428, EC 4.2.1.59). Catalysed by UDP-3-O-[3-hydroxymyristoyl] N-acetylglucosamine deacetylase / 3-hydroxyacyl-[acyl-carrier-protein] dehydratase: GU926_16205.
Step 4: But-2-enoyl-[acyl-carrier protein] <=> Butyryl-[acp]. Butyryl-[acp] + NAD+ <=> But-2-enoyl-[acyl-carrier protein] + NADH + H+ (R04429, EC 1.3.1.9). Catalysed by enoyl-[acyl-carrier protein] reductase I: GU926_07085; enoyl-[acyl-carrier protein] reductase II: GU926_11970. Alternatively: Butyryl-[acp] + NADP+ <=> But-2-enoyl-[acyl-carrier protein] + NADPH + H+ (R04430, EC 1.3.1.10). Catalysed by enoyl-[acyl-carrier protein] reductase I: GU926_07085.
Step 5: Butyryl-[acp] + Malonyl-[acyl-carrier protein] => 3-Oxohexanoyl-[acp]. Butyryl-[acp] + Malonyl-[acyl-carrier protein] <=> 3-Oxohexanoyl-[acp] + CO2 + Acyl-carrier protein (R04952, EC 2.3.1.179). Catalysed by 3-oxoacyl-[acyl-carrier-protein] synthase II: fabF, GU926_04255.
Step 6: 3-Oxohexanoyl-[acp] <=> (3R)-3-Hydroxyhexanoyl-[acyl-carrier protein]. (3R)-3-Hydroxyhexanoyl-[acyl-carrier protein] + NADP+ <=> 3-Oxohexanoyl-[acp] + NADPH + H+ (R04953, EC 1.1.1.100). Catalysed by 3-oxoacyl-[acyl-carrier protein] reductase: GU926_13610, fabG.
Step 7: (3R)-3-Hydroxyhexanoyl-[acyl-carrier protein] <=> trans-Hex-2-enoyl-[acp]. (3R)-3-Hydroxyhexanoyl-[acyl-carrier protein] <=> trans-Hex-2-enoyl-[acp] + H2O (R04954, EC 4.2.1.59). Catalysed by UDP-3-O-[3-hydroxymyristoyl] N-acetylglucosamine deacetylase / 3-hydroxyacyl-[acyl-carrier-protein] dehydratase: GU926_16205.
Step 8: trans-Hex-2-enoyl-[acp] <=> Hexanoyl-[acp]. Hexanoyl-[acp] + NAD+ <=> trans-Hex-2-enoyl-[acp] + NADH + H+ (R04955, EC 1.3.1.9). Catalysed by enoyl-[acyl-carrier protein] reductase I: GU926_07085; enoyl-[acyl-carrier protein] reductase II: GU926_11970. Alternatively: Hexanoyl-[acp] + NADP+ <=> trans-Hex-2-enoyl-[acp] + NADPH + H+ (R04956, EC 1.3.1.10). Catalysed by enoyl-[acyl-carrier protein] reductase I: GU926_07085.
Step 9: Hexanoyl-[acp] + Malonyl-[acyl-carrier protein] => 3-Oxooctanoyl-[acp]. Hexanoyl-[acp] + Malonyl-[acyl-carrier protein] <=> 3-Oxooctanoyl-[acp] + CO2 + Acyl-carrier protein (R04957, EC 2.3.1.179). Catalysed by 3-oxoacyl-[acyl-carrier-protein] synthase II: fabF, GU926_04255.
Step 10: 3-Oxooctanoyl-[acp] <=> (3R)-3-Hydroxyoctanoyl-[acyl-carrier protein]. (3R)-3-Hydroxyoctanoyl-[acyl-carrier protein] + NADP+ <=> 3-Oxooctanoyl-[acp] + NADPH + H+ (R04536, EC 1.1.1.100). Catalysed by 3-oxoacyl-[acyl-carrier protein] reductase: GU926_13610, fabG.
Step 11: (3R)-3-Hydroxyoctanoyl-[acyl-carrier protein] <=> trans-Oct-2-enoyl-[acp]. (3R)-3-Hydroxyoctanoyl-[acyl-carrier protein] <=> trans-Oct-2-enoyl-[acp] + H2O (R04537, EC 4.2.1.59). Catalysed by UDP-3-O-[3-hydroxymyristoyl] N-acetylglucosamine deacetylase / 3-hydroxyacyl-[acyl-carrier-protein] dehydratase: GU926_16205.
Step 12: trans-Oct-2-enoyl-[acp] <=> Octanoyl-[acp]. Octanoyl-[acp] + NAD+ <=> trans-Oct-2-enoyl-[acp] + NADH + H+ (R04958, EC 1.3.1.9). Catalysed by enoyl-[acyl-carrier protein] reductase I: GU926_07085; enoyl-[acyl-carrier protein] reductase II: GU926_11970. Alternatively: Octanoyl-[acp] + NADP+ <=> trans-Oct-2-enoyl-[acp] + NADPH + H+ (R04959, EC 1.3.1.10). Catalysed by enoyl-[acyl-carrier protein] reductase I: GU926_07085.
Step 13: Octanoyl-[acp] + Malonyl-[acyl-carrier protein] => 3-Oxodecanoyl-[acp]. Octanoyl-[acp] + Malonyl-[acyl-carrier protein] <=> 3-Oxodecanoyl-[acp] + CO2 + Acyl-carrier protein (R04960, EC 2.3.1.179). Catalysed by 3-oxoacyl-[acyl-carrier-protein] synthase II: fabF, GU926_04255.
Step 14: 3-Oxodecanoyl-[acp] <=> (3R)-3-Hydroxydecanoyl-[acyl-carrier protein]. (3R)-3-Hydroxydecanoyl-[acyl-carrier protein] + NADP+ <=> 3-Oxodecanoyl-[acp] + NADPH (R04534, EC 1.1.1.100). Catalysed by 3-oxoacyl-[acyl-carrier protein] reductase: GU926_13610, fabG.
Step 15: (3R)-3-Hydroxydecanoyl-[acyl-carrier protein] <=> trans-Dec-2-enoyl-[acp]. (3R)-3-Hydroxydecanoyl-[acyl-carrier protein] <=> trans-Dec-2-enoyl-[acp] + H2O (R04535, EC 4.2.1.59). Catalysed by UDP-3-O-[3-hydroxymyristoyl] N-acetylglucosamine deacetylase / 3-hydroxyacyl-[acyl-carrier-protein] dehydratase: GU926_16205.
Step 16: trans-Dec-2-enoyl-[acp] <=> Decanoyl-[acp]. Decanoyl-[acp] + NAD+ <=> trans-Dec-2-enoyl-[acp] + NADH + H+ (R04961, EC 1.3.1.9). Catalysed by enoyl-[acyl-carrier protein] reductase I: GU926_07085; enoyl-[acyl-carrier protein] reductase II: GU926_11970. Alternatively: Decanoyl-[acp] + NADP+ <=> trans-Dec-2-enoyl-[acp] + NADPH + H+ (R04962, EC 1.3.1.10). Catalysed by enoyl-[acyl-carrier protein] reductase I: GU926_07085.
Step 17: Decanoyl-[acp] + Malonyl-[acyl-carrier protein] => 3-Oxododecanoyl-[acp]. Decanoyl-[acp] + Malonyl-[acyl-carrier protein] <=> 3-Oxododecanoyl-[acp] + CO2 + Acyl-carrier protein (R04963, EC 2.3.1.179). Catalysed by 3-oxoacyl-[acyl-carrier-protein] synthase II: fabF, GU926_04255.
Step 18: 3-Oxododecanoyl-[acp] <=> (3R)-3-Hydroxydodecanoyl-[acyl-carrier protein]. (3R)-3-Hydroxydodecanoyl-[acyl-carrier protein] + NADP+ <=> 3-Oxododecanoyl-[acp] + NADPH + H+ (R04964, EC 1.1.1.100). Catalysed by 3-oxoacyl-[acyl-carrier protein] reductase: GU926_13610, fabG.
Step 19: (3R)-3-Hydroxydodecanoyl-[acyl-carrier protein] <=> trans-Dodec-2-enoyl-[acp]. (3R)-3-Hydroxydodecanoyl-[acyl-carrier protein] <=> trans-Dodec-2-enoyl-[acp] + H2O (R04965, EC 4.2.1.59). Catalysed by UDP-3-O-[3-hydroxymyristoyl] N-acetylglucosamine deacetylase / 3-hydroxyacyl-[acyl-carrier-protein] dehydratase: GU926_16205.
Step 20: trans-Dodec-2-enoyl-[acp] <=> Dodecanoyl-[acyl-carrier protein]. Dodecanoyl-[acyl-carrier protein] + NAD+ <=> trans-Dodec-2-enoyl-[acp] + NADH + H+ (R04724, EC 1.3.1.9). Catalysed by enoyl-[acyl-carrier protein] reductase I: GU926_07085; enoyl-[acyl-carrier protein] reductase II: GU926_11970. Alternatively: Dodecanoyl-[acyl-carrier protein] + NADP+ <=> trans-Dodec-2-enoyl-[acp] + NADPH + H+ (R04725, EC 1.3.1.10). Catalysed by enoyl-[acyl-carrier protein] reductase I: GU926_07085.
Step 21: Dodecanoyl-[acyl-carrier protein] + Malonyl-[acyl-carrier protein] => 3-Oxotetradecanoyl-[acp]. Dodecanoyl-[acyl-carrier protein] + Malonyl-[acyl-carrier protein] <=> 3-Oxotetradecanoyl-[acp] + CO2 + Acyl-carrier protein (R04726, EC 2.3.1.179). Catalysed by 3-oxoacyl-[acyl-carrier-protein] synthase II: fabF, GU926_04255.
Step 22: 3-Oxotetradecanoyl-[acp] <=> (3R)-3-Hydroxytetradecanoyl-[acyl-carrier protein]. (3R)-3-Hydroxytetradecanoyl-[acyl-carrier protein] + NADP+ <=> 3-Oxotetradecanoyl-[acp] + NADPH + H+ (R04566, EC 1.1.1.100). Catalysed by 3-oxoacyl-[acyl-carrier protein] reductase: GU926_13610, fabG.
Step 23: (3R)-3-Hydroxytetradecanoyl-[acyl-carrier protein] <=> trans-Tetradec-2-enoyl-[acp]. (3R)-3-Hydroxytetradecanoyl-[acyl-carrier protein] <=> trans-Tetradec-2-enoyl-[acp] + H2O (R04568, EC 4.2.1.59). Catalysed by UDP-3-O-[3-hydroxymyristoyl] N-acetylglucosamine deacetylase / 3-hydroxyacyl-[acyl-carrier-protein] dehydratase: GU926_16205.
Step 24: trans-Tetradec-2-enoyl-[acp] <=> Tetradecanoyl-[acp]. Tetradecanoyl-[acp] + NAD+ <=> trans-Tetradec-2-enoyl-[acp] + NADH + H+ (R04966, EC 1.3.1.9). Catalysed by enoyl-[acyl-carrier protein] reductase I: GU926_07085; enoyl-[acyl-carrier protein] reductase II: GU926_11970. Alternatively: Tetradecanoyl-[acp] + NADP+ <=> trans-Tetradec-2-enoyl-[acp] + NADPH + H+ (R04967, EC 1.3.1.10). Catalysed by enoyl-[acyl-carrier protein] reductase I: GU926_07085.
Step 25: Tetradecanoyl-[acp] + Malonyl-[acyl-carrier protein] => 3-Oxohexadecanoyl-[acp]. Tetradecanoyl-[acp] + Malonyl-[acyl-carrier protein] <=> 3-Oxohexadecanoyl-[acp] + CO2 + Acyl-carrier protein (R04968, EC 2.3.1.179). Catalysed by 3-oxoacyl-[acyl-carrier-protein] synthase II: fabF, GU926_04255.
Step 26: 3-Oxohexadecanoyl-[acp] <=> (3R)-3-Hydroxypalmitoyl-[acyl-carrier protein]. (3R)-3-Hydroxypalmitoyl-[acyl-carrier protein] + NADP+ <=> 3-Oxohexadecanoyl-[acp] + NADPH + H+ (R04543, EC 1.1.1.100). Catalysed by 3-oxoacyl-[acyl-carrier protein] reductase: GU926_13610, fabG.
Step 27: (3R)-3-Hydroxypalmitoyl-[acyl-carrier protein] <=> trans-Hexadec-2-enoyl-[acp]. (3R)-3-Hydroxypalmitoyl-[acyl-carrier protein] <=> trans-Hexadec-2-enoyl-[acp] + H2O (R04544, EC 4.2.1.59). Catalysed by UDP-3-O-[3-hydroxymyristoyl] N-acetylglucosamine deacetylase / 3-hydroxyacyl-[acyl-carrier-protein] dehydratase: GU926_16205.
Step 28: trans-Hexadec-2-enoyl-[acp] <=> Hexadecanoyl-[acp]. Hexadecanoyl-[acp] + NAD+ <=> trans-Hexadec-2-enoyl-[acp] + NADH + H+ (R04969, EC 1.3.1.9). Catalysed by enoyl-[acyl-carrier protein] reductase I: GU926_07085; enoyl-[acyl-carrier protein] reductase II: GU926_11970. Alternatively: Hexadecanoyl-[acp] + NADP+ <=> trans-Hexadec-2-enoyl-[acp] + NADPH + H+ (R04970, EC 1.3.1.10). Catalysed by enoyl-[acyl-carrier protein] reductase I: GU926_07085.

[Fatty acid biosynthesis, initiation (module M00082, complete in this genome)]
Step 1: Acetyl-CoA <=> Malonyl-CoA. ATP + Acetyl-CoA + HCO3- <=> ADP + Orthophosphate + Malonyl-CoA (R00742, EC 6.4.1.2). Catalysed by acetyl-CoA carboxylase, biotin carboxylase subunit: accC (GU926_00765); acetyl-CoA carboxylase carboxyl transferase subunit alpha: GU926_03070; acetyl-CoA carboxylase carboxyl transferase subunit beta: GU926_08010; acetyl-CoA carboxylase biotin carboxyl carrier protein: accB (GU926_00770).
Step 2: Malonyl-CoA => Malonyl-[acyl-carrier protein]. Malonyl-CoA + Acyl-carrier protein <=> CoA + Malonyl-[acyl-carrier protein] (R01626, EC 2.3.1.39). Catalysed by [acyl-carrier-protein] S-malonyltransferase: fabD (GU926_05310).
Step 3: From the substrate of step 1: Acetyl-CoA => Acetyl-[acyl-carrier protein]. Reaction R01624. No gene is listed for this step.
Step 4: Acetyl-[acyl-carrier protein] + Malonyl-[acyl-carrier protein] => Acetoacetyl-[acp]. Reaction R04355 (fabF, GU926_04255), as in step 1 of module M00083.
  Alternative to steps 3-4: Acetyl-CoA + Malonyl-[acyl-carrier protein] => Acetoacetyl-[acp]. Acetyl-CoA + Malonyl-[acyl-carrier protein] <=> Acetoacetyl-[acp] + CoA + CO2 (R10707, EC 2.3.1.180). Catalysed by 3-oxoacyl-[acyl-carrier-protein] synthase III: GU926_03795, fabH (GU926_00780), fabH (GU926_02020).

[Further reactions]
  Hexadecanoic acid => Palmitoyl-CoA. ATP + Hexadecanoic acid + CoA <=> AMP + Palmitoyl-CoA + Diphosphate (R01280, EC 6.2.1.3). Catalysed by long-chain-fatty-acid---CoA ligase: GU926_10250.
  Acyl-[acyl-carrier protein] + Malonyl-[acyl-carrier protein] => 3-Oxoacyl-[acyl-carrier protein]. Acyl-[acyl-carrier protein] + Malonyl-[acyl-carrier protein] <=> 3-Oxoacyl-[acyl-carrier protein] + CO2 + Acyl-carrier protein (R02768, EC 2.3.1.179). Catalysed by 3-oxoacyl-[acyl-carrier-protein] synthase II: fabF, GU926_04255.
  3-Oxoacyl-[acyl-carrier protein] <=> (3R)-3-Hydroxyacyl-[acyl-carrier protein]. (3R)-3-Hydroxyacyl-[acyl-carrier protein] + NADP+ <=> 3-Oxoacyl-[acyl-carrier protein] + NADPH + H+ (R02767, EC 1.1.1.100). Catalysed by 3-oxoacyl-[acyl-carrier protein] reductase: GU926_13610, fabG.
  (3R)-3-Hydroxyacyl-[acyl-carrier protein] <=> trans-2,3-Dehydroacyl-[acyl-carrier protein]. (3R)-3-Hydroxyacyl-[acyl-carrier protein] <=> trans-2,3-Dehydroacyl-[acyl-carrier protein] + H2O (R10208, EC 4.2.1.59). Catalysed by UDP-3-O-[3-hydroxymyristoyl] N-acetylglucosamine deacetylase / 3-hydroxyacyl-[acyl-carrier-protein] dehydratase: GU926_16205.
  trans-2,3-Dehydroacyl-[acyl-carrier protein] <=> Acyl-[acyl-carrier protein]. Acyl-[acyl-carrier protein] + NAD+ <=> trans-2,3-Dehydroacyl-[acyl-carrier protein] + NADH + H+ (R01403, EC 1.3.1.9). Catalysed by enoyl-[acyl-carrier protein] reductase I: GU926_07085; enoyl-[acyl-carrier protein] reductase II: GU926_11970.
  trans-2,3-Dehydroacyl-[acyl-carrier protein] <=> Acyl-[acyl-carrier protein]. Acyl-[acyl-carrier protein] + NADP+ <=> trans-2,3-Dehydroacyl-[acyl-carrier protein] + NADPH + H+ (R01404, EC 1.3.1.10). Catalysed by enoyl-[acyl-carrier protein] reductase I: GU926_07085.
  Hexadecanoyl-[acp] + Malonyl-[acyl-carrier protein] => 3-Oxostearoyl-[acp]. Hexadecanoyl-[acp] + Malonyl-[acyl-carrier protein] <=> 3-Oxostearoyl-[acp] + Acyl-carrier protein + CO2 (R07762, EC 2.3.1.179). Catalysed by 3-oxoacyl-[acyl-carrier-protein] synthase II: fabF, GU926_04255.
  3-Oxostearoyl-[acp] <=> (3R)-3-Hydroxyoctadecanoyl-[acyl-carrier protein]. 3-Oxostearoyl-[acp] + NADPH + H+ <=> (3R)-3-Hydroxyoctadecanoyl-[acyl-carrier protein] + NADP+ (R07763, EC 1.1.1.100). Catalysed by 3-oxoacyl-[acyl-carrier protein] reductase: GU926_13610, fabG.
  (2E)-Octadecenoyl-[acp] <=> Octadecanoyl-[acyl-carrier protein]. (2E)-Octadecenoyl-[acp] + NADH + H+ <=> Octadecanoyl-[acyl-carrier protein] + NAD+ (R07765, EC 1.3.1.9). Catalysed by enoyl-[acyl-carrier protein] reductase I: GU926_07085; enoyl-[acyl-carrier protein] reductase II: GU926_11970.
  Octadecanoyl-[acyl-carrier protein] => Oleoyl-[acyl-carrier protein]. Octadecanoyl-[acyl-carrier protein] + 2 Reduced ferredoxin + Oxygen + 2 H+ <=> Oleoyl-[acyl-carrier protein] + 2 Oxidized ferredoxin + 2 H2O (R03370, EC 1.14.19.2). Catalysed by acyl-[acyl-carrier protein] desaturase: GU926_07565.
  Hexadecanoyl-[acp] => Hexadecenoyl-[acyl-carrier protein]. Hexadecanoyl-[acp] + 2 Reduced ferredoxin + Oxygen + 2 H+ <=> Hexadecenoyl-[acyl-carrier protein] + 2 Oxidized ferredoxin + 2 H2O (R08161, EC 1.14.19.2). Catalysed by acyl-[acyl-carrier protein] desaturase: GU926_07565.
  Long-chain fatty acid => Long-chain acyl-CoA. ATP + Long-chain fatty acid + CoA <=> AMP + Diphosphate + Long-chain acyl-CoA (R00390, EC 6.2.1.3). Catalysed by long-chain-fatty-acid---CoA ligase: GU926_10250.

[Other genes on the map]
  GU926_14375: acyl carrier protein [K02078]
  GU926_16890: acyl carrier protein [K02078]
  GU926_18245: acyl carrier protein [K02078]

[Modules complete in this genome]
  beta-Oxidation, acyl-CoA synthesis (M00086)
  Fatty acid biosynthesis, initiation (M00082)
  Fatty acid biosynthesis, elongation (M00083)
